One subsystem of EMBL GEMs Streptococcus pseudoporcinus LQ 940 04, a genome-scale metabolic model of Streptococcus pseudoporcinus LQ 940 04: 4 reactions and 3 genes.
The model file names no subsystems; reactions are grouped by the subsystem or pathway that their identifiers have in BiGG, VMH, KEGG or MetaCyc, so a group may be only a fragment of its pathway.

reaction | equation | compartment | EC | gene rule | PMID
DCMP deaminase | DCMP + H+ + H2O <-> DUMP + Ammonium | cytosol | 3.5.4.12 | EL147_RS07455 [WP_007892159_1] | -
Pyrimidine-nucleoside phosphorylase (cytosine) | Cytosine + Alpha-D-Ribose 1-phosphate -> Cytidine + Phosphate | cytosol | 2.4.2.2 | EL147_RS01300 [WP_007893025_1] | -
ITP:cytidine 5'-phosphotransferase | Cytidine + ITP -> CMP + H+ + IDP | cytosol | 2.7.1.48 | udk [WP_007894681_1] | -
Uridine kinase (ITP:Uridine) | ITP + Uridine -> H+ + IDP + UMP | cytosol | 2.7.1.48 | udk [WP_007894681_1] | -

Genes: EL147_RS07455, udk, EL147_RS01300

Subsystem: Pyrimidine metabolism